Photosynthesis > calvin cycle
Spirodela polyrhiza, MapMan bin assignment (MapMan store resource 545)

Identifier: 1.2
Parent bin: Photosynthesis
Child terms with annotated genes: Photosynthesis > calvin cycle > ribulose-1,5-bisphosphat carboxylase/oxygenase (RuBisCo) activity (25); Photosynthesis > calvin cycle > phosphopentose epimerase (1); Photosynthesis > calvin cycle > phosphoribulokinase (PRK) (1); Photosynthesis > calvin cycle > NADPH-dependent malate dehydrogenase (NADP-MDH) (1); Photosynthesis > calvin cycle > phosphoglycerate kinase (1); Photosynthesis > calvin cycle > glyceraldehyde 3-phosphate dehydrogenase (GAPDH) activity (6); Photosynthesis > calvin cycle > triosephosphate isomerase (1); Photosynthesis > calvin cycle > fructose 1,6-bisphosphate aldolase (2); Photosynthesis > calvin cycle > fructose-1,6-bisphosphatase (1); Photosynthesis > calvin cycle > transketolase (2); Photosynthesis > calvin cycle > sedoheptulose-1,7-bisphosphatase (1); Photosynthesis > calvin cycle > ribose 5-phosphate isomerase (1)

Photosynthesis > calvin cycle > ribulose-1,5-bisphosphat carboxylase/oxygenase (RuBisCo) activity (25):
spipo0g0009300 spipo0g0032100 spipo0g0069100 spipo10g0010300 spipo11g0015500 spipo11g0016200 spipo11g0057000 spipo12g0014200 spipo14g0042700 spipo16g0039200 spipo17g0043100 spipo19g0027700 spipo1g0025400 spipo1g0062700 spipo21g0001800 spipo22g0039000 spipo23g0013400 spipo2g0030700 spipo2g0036000 spipo2g0071300 spipo30g0009500 spipo5g0039700 spipo5g0043900 spipo7g0063900 yp_004769638.1

Photosynthesis > calvin cycle > phosphopentose epimerase (1):
- spipo25g0001700

Photosynthesis > calvin cycle > phosphoribulokinase (PRK) (1):
spipo30g0006100

Photosynthesis > calvin cycle > NADPH-dependent malate dehydrogenase (NADP-MDH) (1):
- spipo17g0044800

Photosynthesis > calvin cycle > phosphoglycerate kinase (1):
- spipo13g0052200

Photosynthesis > calvin cycle > glyceraldehyde 3-phosphate dehydrogenase (GAPDH) activity (6):
- spipo0g0148300
- spipo12g0040500
- spipo1g0054300
- spipo29g0002100
- spipo4g0028200
- spipo7g0070300

Photosynthesis > calvin cycle > triosephosphate isomerase (1):
- spipo11g0043100

Photosynthesis > calvin cycle > fructose 1,6-bisphosphate aldolase (2):
spipo17g0014100 spipo14g0038700

Photosynthesis > calvin cycle > fructose-1,6-bisphosphatase (1):
- spipo22g0041900

Photosynthesis > calvin cycle > transketolase (2):
spipo0g0117900, spipo1g0088800

Photosynthesis > calvin cycle > sedoheptulose-1,7-bisphosphatase (1):
spipo23g0006200

Photosynthesis > calvin cycle > ribose 5-phosphate isomerase (1):
- spipo3g0090700
